UDP-N-acetyl-D-glucosamine biosynthesis II

Organism: Citrus sinensis
Source: SweetorangeCyc enzyme list, placed on PMN pathways by enzyme name (computationally predicted pathway/genome database)

Reaction steps:
1. D-glucopyranose + ATP => D-glucopyranose 6-phosphate + ADP + H+ (EC 2.7.1.1, 2.7.1.2; GLUCOKIN-RXN)
   enzyme: hexokinase, encoded by ORANGE1.1G038487M.G, ORANGE1.1G011283M.G, ORANGE1.1G024706M.G, ORANGE1.1G010456M.G, ORANGE1.1G010895M.G, ORANGE1.1G011505M.G
2. α-D-glucose 6-phosphate <=> β-D-fructofuranose 6-phosphate (EC 5.3.1.9; PGLUCISOM-RXN)
   enzyme: glucose-6-phosphate isomerase, encoded by ORANGE1.1G007374M.G, ORANGE1.1G007074M.G
3. L-glutamine + β-D-fructofuranose 6-phosphate <=> L-glutamate + D-glucosamine 6-phosphate (EC 2.6.1.16; L-GLN-FRUCT-6-P-AMINOTRANS-RXN)
   no enzyme is linked to this step in the database
4. D-glucosamine 6-phosphate + acetyl-CoA => N-acetyl-D-glucosamine 6-phosphate + H+ + coenzyme A (EC 2.3.1.4; GLUCOSAMINEPNACETYLTRANS-RXN)
   enzyme: glucosamine-6-phosphate acetyltransferase, encoded by ORANGE1.1G031789M.G
5. N-acetyl-D-glucosamine 6-phosphate => N-acetyl-α-D-glucosamine 1-phosphate (EC 5.4.2.3; PHOSACETYLGLUCOSAMINEMUT-RXN)
   enzyme: phosphoacetylglucosamine mutase, encoded by ORANGE1.1G014775M.G
6. UTP + N-acetyl-α-D-glucosamine 1-phosphate + H+ => UDP-N-acetyl-α-D-glucosamine + diphosphate (EC 2.7.7.23; NAG1P-URIDYLTRANS-RXN)
   enzyme: N-acetylglucosamine-1-phosphate uridyltransferase, encoded by ORANGE1.1G010950M.G

Genes (11): ORANGE1.1G038487M.G, ORANGE1.1G011283M.G, ORANGE1.1G024706M.G, ORANGE1.1G010456M.G, ORANGE1.1G010895M.G, ORANGE1.1G011505M.G, ORANGE1.1G007374M.G, ORANGE1.1G007074M.G, ORANGE1.1G031789M.G, ORANGE1.1G014775M.G, ORANGE1.1G010950M.G

Identifier: UDPNACETYLGALSYN-PWY
Synonyms: UDP-N-acetylgalactosamine biosynthesis; hexosamine biosynthetic pathway
Pathway class: UDP-N-acetyl-D-glucosamine Biosynthesis
Evidence in the reference record: computational

Summary (from the reference record of this pathway):
General Information: UDP-N-acetyl-α-D-glucosamine (UDP-GlcNAc) plays an important role in protein and lipid glycosylation in eukaryotes. The glycans on cell surface glycoproteins are instrumental for cell-cell or cell-matrix interactions, although their exact function is poorly understood [PMID 8278542]. Asn (N)-linked glycans (N-glycans) are components of most membrane-associated and secreted proteins in eukaryotic cells. N-glycans are assembled by the initial step of the transfer of a synthesized dolichol-linked oligosaccharide precursor en bloc to a nascent polypeptide chain in the endoplasmic reticulum (see dolichyl-diphosphooligosaccharide biosynthesis) [PMID 17138701]. UDP-GlcNAc also involves the generation of glycosylphosphatidylinositol linkers for anchoring a variety of cell surface molecules to the plasma membrane. Glycosylphosphatidylinositol assembly initiates with the transfer of GlcNAc from UDP-GlcNAc to an L-1-phosphatidyl-inositol (see reaction an L-1-phosphatidyl-inositol + UDP-N-acetyl-α-D-glucosamine = a 6-(N-acetyl-α-D-glucosaminyl)-1-phosphatidyl-1D-myo-inositol + UDP + H+) [PMID 15772281], which is catalyzed by O-linked N-acetylglucosamine transferases (OGTs). OGT activity is required during gametogenesis and embryogenesis [PMID 12136030]. Generation of UDP-GlcNAc is possible by both de novo synthesis (this pathway) and salvage pathways, and the respective enzymes have been identified. In Arabidopsis, enzymes have been predicted to catalyze all the steps of this pathway, but their catalytic activities remain to be ascertained.
